A KEGG organism pathway
Organism: Persicimonas caeni (Prokaryotes > Bacteria > Deltaproteobacteria > Persicimonas)
Projected from a reference pathway through KEGG orthologs, so not all of it need apply to this organism.

Genes:
FRD00_03860: endonuclease III [K10773; EC 3.2.2.-, 4.2.99.18]
FRD00_21725: endonuclease III [K10773; EC 3.2.2.-, 4.2.99.18]
FRD00_20915: single-stranded DNA-binding protein [K10800; EC 3.2.2.-]
mutY (FRD00_04160): A/G-specific adenine glycosylase [K03575; EC 3.2.2.31]
FRD00_15495: A/G-specific adenine glycosylase [K03575; EC 3.2.2.31]
FRD00_19770: DNA-3-methyladenine glycosylase [K03652; EC 3.2.2.21]
FRD00_15050: hypothetical protein [K10563; EC 3.2.2.23, 4.2.99.18]
FRD00_17050: hypothetical protein [K01247; EC 3.2.2.21]
FRD00_14905: uracil-DNA glycosylase [K21929; EC 3.2.2.27]
FRD00_20605: UdgX family uracil-DNA binding protein [K21929; EC 3.2.2.27]
FRD00_22650: UdgX family uracil-DNA binding protein [K21929; EC 3.2.2.27]
xth (FRD00_01610): exodeoxyribonuclease III [K01142; EC 3.1.11.2]
FRD00_25915: deoxyribonuclease IV [K01151; EC 3.1.21.2]
polA (FRD00_12945): DNA polymerase I [K02335; EC 2.7.7.7]
recJ (FRD00_28470): single-stranded-DNA-specific exonuclease RecJ [K07462; EC 3.1.-.-]
ligA (FRD00_12765): NAD-dependent DNA ligase LigA [K01972; EC 6.5.1.2]
ligA (FRD00_29185): DNA ligase (NAD(+)) LigA [K01972; EC 6.5.1.2]

The pathway described above: Base excision repair - Persicimonas caeni
KEGG pathway pcay03410
Class: Genetic Information Processing > Replication and repair

Base excision repair (BER) is the predominant DNA damage repair pathway for the processing of small base lesions, derived from oxidation and alkylation damages. BER is normally defined as DNA repair initiated by lesion-specific DNA glycosylases and completed by either of the two sub-pathways: short-patch BER where only one nucleotide is replaced and long-patch BER where 2-13 nucleotides are replaced. Each sub-pathway of BER relies on the formation of protein complexes that assemble at the site of the DNA lesion and facilitate repair in a coordinated fashion. This process of complex formation appears to provide an increase in specificity and efficiency to the BER pathway, thereby facilitating the maintenance of genome integrity by preventing the accumulation of highly toxic repair intermediates.
